3-deoxy-D-manno-octulosonate biosynthesis in Rosenbergiella nectarea

Class: Carbohydrate biosynthesis. Proteins placed by automatic annotation (unreviewed entries).

Sub-pathway: 3-deoxy-D-manno-octulosonate from D-ribulose 5-phosphate
Step 2 of 3: 3-deoxy-8-phosphooctulonate synthase (EC 2.5.1.55). Genes: kdsA (SAMN05216522_103222, A0A1H9GHW2)
  D-arabinose 5-phosphate + phosphoenolpyruvate + H2O = 3-deoxy-alpha-D-manno-2-octulosonate-8-phosphate + phosphate [RHEA:14053]
Step 3 of 3: 3-deoxy-manno-octulosonate-8-phosphatase (EC 3.1.3.45). Genes: SAMN05216522_10184 (A0A1H9D2B1)
  3-deoxy-alpha-D-manno-2-octulosonate-8-phosphate + H2O = 3-deoxy-alpha-D-manno-oct-2-ulosonate + phosphate [RHEA:11500]
